One subsystem of Gut microbiome atlas model msp_1786, a genome-scale metabolic model of unclassified Leptotrichia (metagenomic species pangenome msp_1786): 8 reactions.
The model file names no subsystems; reactions are grouped by the subsystem or pathway that their identifiers have in BiGG, VMH, KEGG or MetaCyc, so a group may be only a fragment of its pathway.

1. GTP:alpha-D-mannose-1-phosphate guanylyltransferase, EC 2.7.7.13
   GTP + D-Mannose1-phosphate <-> PPi + GDP-mannose  (cytosol)

2. GDPmannose 4,6-hydro-lyase, EC 4.2.1.47
   GDP-mannose -> H2O + GDP-4-dehydro-D-rhamnose  (cytosol)

3. GDP-6-deoxy-D-mannose:NAD+ 4-oxidoreductase, EC 1.1.1.187, 1.1.1.281
   NADH + H+ + GDP-4-dehydro-D-rhamnose -> NAD + GDP-D-rhamnose  (cytosol)

4. GDP-6-deoxy-D-mannose:NADP+ 4-oxidoreductase, EC 1.1.1.187, 1.1.1.281
   NADP + GDP-D-rhamnose <-> NADPH + H+ + GDP-4-dehydro-D-rhamnose  (cytosol)

5. Protein-N(pai)-phosphohistidine:sugar N(pai)-phosphotransferase, EC 2.7.1.69
   H+ + D-Mannose + Protein N-pros-phosphohistidine -> D-mannose-6-phosphate + Protein histidine  (cytosol)

6. Protein-N(pai)-phosphohistidine:sugar N(pai)-phosphotransferase, EC 2.7.1.69
   H+ + D-Fructose + Protein N-pros-phosphohistidine -> D-fructose-1-phosphate + Protein histidine  (cytosol)

7. ATP:D-fructose-1-phosphate 6-phosphotransferase, EC 2.7.1.56
   ATP + D-fructose-1-phosphate -> ADP + D-fructose-1,6-bisphosphate  (cytosol)

8. D-Fructose 1-phosphate D-glyceraldehyde-3-phosphate-lyase, EC 4.1.2.13
   D-fructose-1-phosphate -> Glycerone-phosphate + D-Glyceraldehyde  (cytosol)

Subsystem: Fructose and mannose metabolism